Organism: Zostera marina
Source: MapMan bin assignment (PLAZA 5.0)

Genes assigned to this bin (1):
- Zosma05g15190

MapMan bin: Lipid metabolism > fatty acid biosynthesis > plastidial fatty acid synthase (ptFAS) system > termination of fatty acid chains > oleoyl-ACP thioesterase (FATA)
Identifier: 5.1.4.7.1
Parent bin: Lipid metabolism > fatty acid biosynthesis > plastidial fatty acid synthase (ptFAS) system > termination of fatty acid chains
